# Multi-process regulation > circadian clock system > evening element regulation > Evening Complex (EC) > component ELF4

Organism: Glycine max
Source: MapMan bin assignment (MapMan store resource 533)

Genes assigned to this bin (9):
LOC100305734, LOC100306717, LOC100305802, LOC100793086, LOC100500360, LOC100817992, ELF4B, LOC100499633, ELF4A

Identifier: 27.1.6.3.3
Parent bin: Multi-process regulation > circadian clock system > evening element regulation > Evening Complex (EC)
